Lipoate biosynthesis in Georgenia faecalis ZLJ0423

Genome GCF_003710105.1 (Actinomycetota); 3 of 3 orthologous groups present.

- LipA, Lipoate synthase (COG0320; EC 2.8.1.8): EBO36_RS08730 (WP_122824260.1, 340 aa)
  [[Fe-S] cluster scaffold protein carrying a second [4Fe-4S](2+) cluster] + N(6)-octanoyl-L-lysyl-[protein] + 2 oxidized [2Fe-2S]-[ferredoxin] + 2 S-adenosyl-L-methionine + 4 H(+) = [[Fe-S] cluster scaffold protein] + N(6)-[(R)-dihydrolipoyl]-L-lysyl-[protein] + 4 Fe(3+) + 2 hydrogen sulfide + 2 5'-deoxyadenosine + 2 L-methionine + 2 reduced [2Fe-2S]-[ferredoxin]
- LipB, Lipoate-protein ligase B (COG0321; EC 2.3.1.181): EBO36_RS08725 (WP_122824259.1, 220 aa)
  octanoyl-[ACP] + L-lysyl-[protein] = N(6)-octanoyl-L-lysyl-[protein] + holo-[ACP] + H(+)
- LplA, Lipoate-protein ligase A (COG0095; EC 6.3.1.20): EBO36_RS03995 (WP_122823472.1, 349 aa)
  L-lysyl-[lipoyl-carrier protein] + (R)-lipoate + ATP = N(6)-[(R)-lipoyl]-L-lysyl-[lipoyl-carrier protein] + AMP + diphosphate + H(+)
